A KEGG organism pathway
Organism: Trichophyton benhamiae (Eukaryotes > Fungi > Ascomycetes > Eurotiomycetes)
Genes are placed on KEGG's reference pathway by orthology. The organism may not use every step.

Reaction sequence 1:
1) Pyruvate => (S)-2-Acetolactate. (S)-2-Acetolactate + CO2 <=> 2 Pyruvate (R00226, EC 2.2.1.6). Catalysed by acetolactate synthase I/II/III large subunit: ARB_05474; acetolactate synthase I/III small subunit: ARB_01593.
2) (S)-2-Acetolactate <=> 3-Hydroxy-3-methyl-2-oxobutanoic acid (R05071, EC 1.1.1.86). Catalysed by ketol-acid reductoisomerase: ARB_00720.
3) 3-Hydroxy-3-methyl-2-oxobutanoic acid <=> (R)-2,3-Dihydroxy-3-methylbutanoate. (R)-2,3-Dihydroxy-3-methylbutanoate + NADP+ <=> 3-Hydroxy-3-methyl-2-oxobutanoic acid + NADPH + H+ (R04440, EC 1.1.1.86). Catalysed by ketol-acid reductoisomerase: ARB_00720.
Alternative to steps 2-3: (S)-2-Acetolactate => (R)-2,3-Dihydroxy-3-methylbutanoate. (R)-2,3-Dihydroxy-3-methylbutanoate + NADP+ <=> (S)-2-Acetolactate + NADPH + H+ (R04439, EC 1.1.1.86). Catalysed by ketol-acid reductoisomerase: ARB_00720.
4) (R)-2,3-Dihydroxy-3-methylbutanoate => 3-Methyl-2-oxobutanoic acid. (R)-2,3-Dihydroxy-3-methylbutanoate <=> 3-Methyl-2-oxobutanoic acid + H2O (R04441, EC 4.2.1.9). Catalysed by dihydroxy-acid dehydratase: ARB_04472, ARB_00692.
5) 3-Methyl-2-oxobutanoic acid => L-Valine. L-Valine + 2-Oxoglutarate <=> 3-Methyl-2-oxobutanoic acid + L-Glutamate (R01214, EC 2.6.1.42). Catalysed by branched-chain amino acid aminotransferase: ARB_01483, ARB_02672, ARB_02756.
6) New starting compound: 2-Oxobutanoate => (S)-2-Aceto-2-hydroxybutanoate. Pyruvate + 2-Oxobutanoate <=> (S)-2-Aceto-2-hydroxybutanoate + CO2 (R08648, EC 2.2.1.6). Catalysed by acetolactate synthase I/II/III large subunit: ARB_05474; acetolactate synthase I/III small subunit: ARB_01593.
7) (S)-2-Aceto-2-hydroxybutanoate <=> (R)-3-Hydroxy-3-methyl-2-oxopentanoate (R05069, EC 1.1.1.86). Catalysed by ketol-acid reductoisomerase: ARB_00720.
8) (R)-3-Hydroxy-3-methyl-2-oxopentanoate <=> (R)-2,3-Dihydroxy-3-methylpentanoate. (R)-2,3-Dihydroxy-3-methylpentanoate + NADP+ <=> (R)-3-Hydroxy-3-methyl-2-oxopentanoate + NADPH + H+ (R05068, EC 1.1.1.86). Catalysed by ketol-acid reductoisomerase: ARB_00720.
9) (R)-2,3-Dihydroxy-3-methylpentanoate => (S)-3-Methyl-2-oxopentanoic acid. (R)-2,3-Dihydroxy-3-methylpentanoate <=> (S)-3-Methyl-2-oxopentanoic acid + H2O (R05070, EC 4.2.1.9). Catalysed by dihydroxy-acid dehydratase: ARB_04472, ARB_00692.
10) (S)-3-Methyl-2-oxopentanoic acid => L-Isoleucine. L-Isoleucine + 2-Oxoglutarate <=> (S)-3-Methyl-2-oxopentanoic acid + L-Glutamate (R02199, EC 2.6.1.42). Catalysed by branched-chain amino acid aminotransferase: ARB_01483, ARB_02672, ARB_02756.

Reaction sequence 2:
1) 3-Methyl-2-oxobutanoic acid + Acetyl-CoA => alpha-Isopropylmalate. alpha-Isopropylmalate + CoA <=> Acetyl-CoA + 3-Methyl-2-oxobutanoic acid + H2O (R01213, EC 2.3.3.13). Catalysed by 2-isopropylmalate synthase: ARB_01874.
2) alpha-Isopropylmalate <=> (2R,3S)-3-Isopropylmalate. alpha-Isopropylmalate <=> 2-Isopropylmaleate + H2O (R03968, EC 4.2.1.33). Catalysed by 3-isopropylmalate dehydratase: ARB_01330. Then: (2R,3S)-3-Isopropylmalate <=> 2-Isopropylmaleate + H2O (R04001, EC 4.2.1.33). Catalysed by 3-isopropylmalate dehydratase: ARB_01330.
3) (2R,3S)-3-Isopropylmalate => 4-Methyl-2-oxopentanoate. (2R,3S)-3-Isopropylmalate + NAD+ <=> (2S)-2-Isopropyl-3-oxosuccinate + NADH + H+ (R04426, EC 1.1.1.85). Catalysed by 3-isopropylmalate dehydrogenase: ARB_02135. Then: 4-Methyl-2-oxopentanoate + CO2 <=> (2S)-2-Isopropyl-3-oxosuccinate (R01652). Non-enzymatic.

Further reactions:
L-Threonine => 2-Oxobutanoate. L-Threonine <=> 2-Oxobutanoate + Ammonia (R00996, EC 4.3.1.19). Catalysed by threonine dehydratase: ARB_00722, ARB_00219, ARB_05287, ARB_04907; L-serine/L-threonine ammonia-lyase: ARB_01091.
D-erythro-3-Methylmalate => 2-Oxobutanoate. 2-Oxobutanoate + CO2 + NADH + H+ <=> D-erythro-3-Methylmalate + NAD+ (R00994, EC 1.1.1.85). Catalysed by 3-isopropylmalate dehydrogenase: ARB_02135.
L-Leucine <=> 4-Methyl-2-oxopentanoate. L-Leucine + 2-Oxoglutarate <=> 4-Methyl-2-oxopentanoate + L-Glutamate (R01090, EC 2.6.1.42). Catalysed by branched-chain amino acid aminotransferase: ARB_01483, ARB_02672, ARB_02756.

This pathway is Valine, leucine and isoleucine biosynthesis - Trichophyton benhamiae.
KEGG pathway abe00290
Class: Metabolism > Amino acid metabolism

Modules complete in this genome:
Valine/isoleucine biosynthesis, pyruvate => valine / 2-oxobutanoate => isoleucine (M00019)
Isoleucine biosynthesis, threonine => 2-oxobutanoate => isoleucine (M00570)
Leucine biosynthesis, 2-oxoisovalerate => 2-oxoisocaproate (M00432)
